One subsystem of EMBL GEMs Litoreibacter ascidiaceicola DSM 100566, a genome-scale metabolic model of Litoreibacter ascidiaceicola DSM 100566: 97 reactions and 51 genes.
The model file names no subsystems; reactions are grouped by the subsystem or pathway that their identifiers have in BiGG, VMH, KEGG or MetaCyc, so a group may be only a fragment of its pathway.

1. 2',3'-cyclic-nucleotide phosphodiesterase (UMP) (periplasm), EC 3.1.4.16
   2',3'-Cyclic UMP + H2O => 3'-UMP + H+  (periplasm)
   Genes: WP_073145084.1

2. 3'-nucleotidase (UMP) (periplasm), EC 3.1.3.6
   3'-UMP + H2O => Phosphate + Uridine  (periplasm)
   Genes: WP_073145084.1

3. 2',3'-cyclic-nucleotide phosphodiesterase (CMP) (periplasm), EC 3.1.4.16
   2',3'-Cyclic CMP + H2O => 3'-cmp + H+  (periplasm)
   Genes: WP_073145084.1

4. 3'-nucleotidase (CMP) (periplasm), EC 3.1.3.6
   3'-cmp + H2O => Cytidine + Phosphate  (periplasm)
   Genes: WP_073145084.1

5. 2',3'-cyclic-nucleotide phosphodiesterase (AMP) (periplasm), EC 3.1.4.16
   2',3'-Cyclic AMP + H2O => 3'-AMP + H+  (periplasm)
   Genes: WP_073145084.1

6. 3'-nucleotidase (AMP) (periplasm), EC 3.1.3.6
   3'-AMP + H2O => Adenosine + Phosphate  (periplasm)
   Genes: WP_073145084.1

7. 2',3'-cyclic-nucleotide phosphodiesterase (GMP) (periplasm), EC 3.1.4.16
   2',3'-Cyclic GMP + H2O => 3'-GMP + H+  (periplasm)
   Genes: WP_073145084.1

8. 3'-nucleotidase (GMP) (periplasm), EC 3.1.3.6
   3'-GMP + H2O => Guanosine + Phosphate  (periplasm)
   Genes: WP_073145084.1

9. Adenylate kinase, EC 2.7.4.3
   AMP + ATP <=> 2 ADP  (cytosol)
   Genes: WP_073142266.1 or WP_073142656.1

10. Adentylate kinase (GTP), EC 2.7.4.4
   AMP + GTP <=> ADP + GDP  (cytosol)
   Genes: WP_073142266.1 or WP_073142656.1

11. Adenylate cyclase, EC 4.6.1.1
   ATP => CAMP + Diphosphate  (cytosol)

12. 3',5'-cyclic-nucleotide phosphodiesterase, EC 3.1.4.53
   CAMP + H2O => AMP + H+  (cytosol)
   Genes: WP_073141985.1

13. AMP nucleosidase, EC 3.2.2.4
   AMP + H2O => Adenine + Alpha-D-Ribose 5-phosphate  (cytosol)
   Genes: WP_073144878.1

14. Adenine deaminase, EC 3.5.4.2
   Adenine + H+ + H2O => Hypoxanthine + Ammonium  (cytosol)
   Genes: WP_073144963.1

15. Hypoxanthine dehydrogenase, EC 1.17.1.4
   H2O + Hypoxanthine + NAD+ => H+ + NADH + Xanthine  (cytosol)
   Genes: WP_073141069.1 or (WP_073143367.1 and WP_073143369.1)

16. Purine-nucleoside phosphorylase (Xanthosine), EC 2.4.2.1
   Phosphate + Xanthosine <=> Alpha-D-Ribose 1-phosphate + Xanthine  (cytosol)
   Genes: WP_073143151.1

17. Purine-nucleoside phosphorylase (Adenosine), EC 2.4.2.1
   Adenosine + Phosphate <=> Adenine + Alpha-D-Ribose 1-phosphate  (cytosol)
   Genes: WP_073143151.1

18. Adenine phosphoribosyltransferase, EC 2.4.2.8
   Adenine + 5-Phospho-alpha-D-ribose 1-diphosphate => AMP + Diphosphate  (cytosol)
   Genes: WP_073142617.1

19. Purine-nucleoside phosphorylase (Deoxyadenosine), EC 2.4.2.1
   Deoxyadenosine + Phosphate <=> 2-Deoxy-D-ribose 1-phosphate + Adenine  (cytosol)
   Genes: WP_073143151.1

20. Deoxyuridine phosphorylase, EC 2.4.2.4
   Deoxyuridine + Phosphate <=> 2-Deoxy-D-ribose 1-phosphate + Uracil  (cytosol)
   Genes: WP_073143509.1

21. Purine-nucleoside phosphorylase (Deoxyguanosine), EC 2.4.2.4
   Deoxyguanosine + Phosphate <=> 2-Deoxy-D-ribose 1-phosphate + Guanine  (cytosol)
   Genes: WP_073143151.1

22. Purine-nucleoside phosphorylase (Deoxyinosine), EC 2.4.2.4
   Deoxyinosine + Phosphate <=> 2-Deoxy-D-ribose 1-phosphate + Hypoxanthine  (cytosol)
   Genes: WP_073143151.1

23. Thymidine phosphorylase, EC 2.4.2.4
   Phosphate + Thymidine <=> 2-Deoxy-D-ribose 1-phosphate + Thymine  (cytosol)
   Genes: WP_073143509.1

24. Hypoxanthine phosphoribosyltransferase (Hypoxanthine), EC 2.4.2.8
   Hypoxanthine + 5-Phospho-alpha-D-ribose 1-diphosphate => IMP + Diphosphate  (cytosol)
   Genes: WP_073141252.1 or WP_073141448.1

25. 5'-nucleotidase (IMP), EC 3.1.3.5
   H2O + IMP => Inosine + Phosphate  (cytosol)
   Genes: WP_073139776.1

26. Inosine hydrolase, EC 3.2.2.8
   H2O + Inosine => Hypoxanthine + D-Ribose  (cytosol)
   Genes: WP_073143495.1

27. Purine-nucleoside phosphorylase (Inosine), EC 2.4.2.15
   Inosine + Phosphate <=> Hypoxanthine + Alpha-D-Ribose 1-phosphate  (cytosol)
   Genes: WP_073143151.1

28. Purine-nucleoside phosphorylase (Guanosine), EC 2.4.2.15
   Guanosine + Phosphate <=> Guanine + Alpha-D-Ribose 1-phosphate  (cytosol)
   Genes: WP_073143151.1

29. Guanine deaminase, EC 3.5.4.3
   Guanine + H+ + H2O => Ammonium + Xanthine  (cytosol)
   Genes: WP_073143714.1

30. Xanthine dehydrogenase, EC 1.17.1.4
   H2O + NAD+ + Xanthine => H+ + NADH + Urate  (cytosol)
   Genes: WP_073141069.1 or WP_073143419.1 or (WP_073143367.1 and WP_073143369.1)

31. Xanthine phosphoribosyltransferase, EC 2.4.2.8
   5-Phospho-alpha-D-ribose 1-diphosphate + Xanthine => Diphosphate + Xanthosine 5'-phosphate  (cytosol)
   Genes: WP_073141448.1

32. 5'-nucleotidase (XMP), EC 3.1.3.5
   H2O + Xanthosine 5'-phosphate => Phosphate + Xanthosine  (cytosol)
   Genes: WP_073139776.1 or WP_073145084.1

33. Xanthosine hydrolase, EC 3.2.2.1
   H2O + Xanthosine => D-Ribose + Xanthine  (cytosol)
   Genes: WP_073143495.1

34. Guanine phosphoribosyltransferase, EC 2.4.2.8
   Guanine + 5-Phospho-alpha-D-ribose 1-diphosphate => GMP + Diphosphate  (cytosol)
   Genes: WP_073141252.1 or WP_073141448.1 or WP_073142617.1

35. Guanylate kinase (GMP:ATP), EC 2.7.4.8
   ATP + GMP <=> ADP + GDP  (cytosol)
   Genes: WP_073141333.1

36. 5'-nucleotidase (GMP), EC 3.1.3.5
   GMP + H2O => Guanosine + Phosphate  (cytosol)
   Genes: WP_073139776.1 or WP_073145084.1

37. Uracil phosphoribosyltransferase, EC 2.4.2.9
   5-Phospho-alpha-D-ribose 1-diphosphate + Uracil => Diphosphate + UMP  (cytosol)
   Genes: WP_073143515.1

38. 5'-nucleotidase (UMP), EC 3.1.3.5
   H2O + UMP => Phosphate + Uridine  (cytosol)
   Genes: WP_073139776.1 or WP_073145084.1

39. UMP kinase, EC 2.7.4.4
   ATP + UMP <=> ADP + UDP  (cytosol)
   Genes: WP_073141363.1 or WP_073145412.1

40. ATP amine hydrolysis (spontaneous), EC 3.5.4.18
   ATP + H+ + H2O => ITP + Ammonium  (cytosol)
   Genes: none (spontaneous)

41. Adentylate kinase (ITP)
   AMP + ITP <=> ADP + IDP  (cytosol)
   Genes: WP_073142266.1 or WP_073142656.1

42. Nucleoside-triphosphatase (ITP), EC 3.6.1.5
   H2O + ITP => H+ + IDP + Phosphate  (cytosol)
   Genes: WP_073141965.1

43. Nucleoside triphosphate pyrophosphorylase (itp), EC 3.6.1.8
   H2O + ITP => H+ + IMP + Diphosphate  (cytosol)
   Genes: WP_073144664.1

44. Cytosine deaminase, EC 3.5.4.1
   Cytosine + H+ + H2O => Ammonium + Uracil  (cytosol)
   Genes: WP_073143701.1

45. Cytidylate kinase (CMP), EC 2.7.4.25
   ATP + CMP <=> ADP + CDP  (cytosol)
   Genes: WP_073141363.1 or WP_073145412.1

46. Nucleoside-diphosphate kinase (ATP:CDP), EC 2.7.4.6
   ATP + CDP <=> ADP + CTP  (cytosol)
   Genes: WP_073141126.1 or WP_073142266.1

47. Nucleoside-triphosphatase (CTP), EC 3.6.1.5
   CTP + H2O => CDP + H+ + Phosphate  (cytosol)
   Genes: WP_073141965.1

48. Ribonucleoside-diphosphate reductase (CDP), EC 1.17.4.1
   CDP + Reduced thioredoxin => DCDP + H2O + Oxidized thioredoxin  (cytosol)
   Genes: WP_073141454.1 or WP_073143389.1 or WP_073144090.1 or WP_073145830.1

49. Cytidylate kinase (dCMP), EC 2.7.4.25
   ATP + DCMP <=> ADP + DCDP  (cytosol)
   Genes: WP_073141363.1 or WP_073145412.1

50. Nucleoside-diphosphate kinase (ATP:dCDP), EC 2.7.4.6
   ATP + DCDP <=> ADP + DCTP  (cytosol)
   Genes: WP_073141126.1 or WP_073142266.1

51. Nucleoside triphosphate pyrophosphorylase (dctp), EC 3.6.1.65
   DCTP + H2O => DCMP + H+ + Diphosphate  (cytosol)
   Genes: WP_073141745.1 or WP_073144753.1 or WP_083588701.1

52. 5'-nucleotidase (dCMP), EC 3.1.3.89
   DCMP + H2O => Deoxycytidine + Phosphate  (cytosol)
   Genes: WP_073139776.1 or WP_073145084.1

53. Deoxycytidine deaminase, EC 3.5.4.5
   Deoxycytidine + H+ + H2O => Deoxyuridine + Ammonium  (cytosol)
   Genes: WP_073143507.1

54. Deoxyuridine kinase (ATP:Deoxyuridine), EC 2.7.1.21
   ATP + Deoxyuridine => ADP + DUMP + H+  (cytosol)
   Genes: WP_073143240.1

55. 5'-nucleotidase (dUMP), EC 3.1.3.89
   DUMP + H2O => Deoxyuridine + Phosphate  (cytosol)
   Genes: WP_073139776.1 or WP_073145084.1

56. Thymidylate synthase, EC 2.1.1.45
   DUMP + 5,10-Methylenetetrahydrofolate => 7,8-Dihydrofolate + DTMP  (cytosol)
   Genes: WP_073142999.1

57. DTMP kinase, EC 2.7.4.9
   ATP + DTMP <=> ADP + DTDP  (cytosol)
   Genes: WP_073139375.1

58. Nucleoside-diphosphate kinase (ATP:dTDP), EC 2.7.4.6
   ATP + DTDP <=> ADP + DTTP  (cytosol)
   Genes: WP_073141126.1 or WP_073142266.1

59. Nucleoside triphosphate pyrophosphorylase (dttp), EC 3.6.1.19
   DTTP + H2O => DTMP + H+ + Diphosphate  (cytosol)
   Genes: WP_073141745.1

60. 5'-nucleotidase (dTMP), EC 3.1.3.89
   DTMP + H2O => Phosphate + Thymidine  (cytosol)
   Genes: WP_073139776.1 or WP_073145084.1

61. Thymidine kinase (ATP:thymidine), EC 2.7.1.21
   ATP + Thymidine => ADP + DTMP + H+  (cytosol)
   Genes: WP_073143240.1

62. Uridylate kinase (dUMP), EC 2.7.4.9
   ATP + DUMP <=> ADP + DUDP  (cytosol)
   Genes: WP_073141363.1 or WP_073145412.1

63. Nucleoside-diphosphate kinase (ATP:dUDP), EC 2.7.4.6
   ATP + DUDP <=> ADP + DUTP  (cytosol)
   Genes: WP_073141126.1 or WP_073142266.1

64. DUTP diphosphatase, EC 3.6.1.23
   DUTP + H2O => DUMP + H+ + Diphosphate  (cytosol)
   Genes: WP_073143227.1

65. Nucleoside triphosphate pyrophosphorylase (ctp), EC 3.6.1.8
   CTP + H2O => CMP + H+ + Diphosphate  (cytosol)
   Genes: WP_073141745.1 or WP_073144753.1 or WP_083588701.1

66. Diguanylate cyclase
   2 GTP => 2 Diphosphate + Cyclic diguanosine monophosphate  (cytosol)
   Genes: WP_073139166.1 or WP_073141525.1 or WP_073141985.1 or WP_073142312.1 or WP_073142760.1 or WP_073146199.1 or WP_083588628.1 or WP_083588648.1

67. GTP amine hydrolysis (spontaneous)
   GTP + H+ + H2O => Ammonium + XTP  (cytosol)
   Genes: none (spontaneous)

68. Nucleoside triphosphate pyrophosphorylase (xtp), EC 3.6.1.66
   H2O + XTP => H+ + Diphosphate + Xanthosine 5'-phosphate  (cytosol)
   Genes: WP_073144664.1

69. Linear diguanylate phosphodiesterase
   H2O + 5-Phosphoguanylyl(3->5)guanosine => 2 GMP + H+  (cytosol)

70. Nucleoside-diphosphate kinase (ATP:GDP), EC 2.7.4.6
   ATP + GDP <=> ADP + GTP  (cytosol)
   Genes: WP_073141126.1 or WP_073142266.1

71. Nucleoside-diphosphate kinase (ATP:UDP), EC 2.7.4.6
   ATP + UDP <=> ADP + UTP  (cytosol)
   Genes: WP_073141126.1 or WP_073142266.1

72. Nucleoside triphosphate pyrophosphorylase (utp), EC 3.6.1.8
   H2O + UTP => H+ + Diphosphate + UMP  (cytosol)
   Genes: WP_073141745.1

73. Nicotinate-nucleotide adenylyltransferase, EC 2.7.7.18
   ATP + H+ + Nicotinate D-ribonucleotide <=> Deamino-NAD+ + Diphosphate  (cytosol)
   Genes: WP_073145248.1

74. 5'-nucleotidase (CMP), EC 3.1.3.91
   CMP + H2O => Cytidine + Phosphate  (cytosol)
   Genes: WP_073139776.1 or WP_073145084.1

75. Cytidine deaminase, EC 3.5.4.5
   Cytidine + H+ + H2O => Ammonium + Uridine  (cytosol)
   Genes: WP_073143507.1

76. 5'-nucleotidase (AMP), EC 3.1.3.5
   AMP + H2O => Adenosine + Phosphate  (cytosol)
   Genes: WP_073139776.1 or WP_073145084.1

77. Adenosine deaminase, EC 3.5.4.4
   Adenosine + H+ + H2O => Inosine + Ammonium  (cytosol)
   Genes: WP_073143513.1

78. Adenosine kinase, EC 2.7.1.74
   Adenosine + ATP => ADP + AMP + H+  (cytosol)
   Genes: WP_073142266.1 or WP_073142656.1 or WP_073145331.1

79. Nucleoside-triphosphatase (GTP), EC 3.6.5.6
   GTP + H2O => GDP + H+ + Phosphate  (cytosol)
   Genes: WP_073141965.1

80. Nucleoside triphosphate pyrophosphorylase (gtp), EC 3.6.1.8
   GTP + H2O => GMP + H+ + Diphosphate  (cytosol)
   Genes: WP_073141745.1 or WP_073144753.1 or WP_073145802.1

81. Nucleoside triphosphate pyrophosphorylase (atp), EC 3.6.1.8
   ATP + H2O => AMP + H+ + Diphosphate  (cytosol)
   Genes: WP_073141745.1

82. Ribonucleoside-diphosphate reductase (ADP), EC 1.17.4.1
   ADP + Reduced thioredoxin => DADP + H2O + Oxidized thioredoxin  (cytosol)
   Genes: WP_073141454.1 or WP_073143389.1 or WP_073144090.1 or WP_073145830.1

83. Deoxyadenylate kinase, EC 2.7.4.3
   ATP + DAMP <=> ADP + DADP  (cytosol)
   Genes: WP_073142266.1 or WP_073142656.1 or WP_073144410.1

84. Nucleoside-diphosphate kinase (ATP:dADP), EC 2.7.4.6
   ATP + DADP <=> ADP + DATP  (cytosol)
   Genes: WP_073141126.1 or WP_073142266.1

85. DATP amine hydrolysis (spontaneous)
   DATP + H+ + H2O => DITP + Ammonium  (cytosol)
   Genes: none (spontaneous)

86. Nucleoside triphosphate pyrophosphorylase (ditp), EC 3.6.1.66
   DITP + H2O => DIMP + H+ + Diphosphate  (cytosol)
   Genes: WP_073144664.1

87. 5'-nucleotidase (dIMP)
   DIMP + H2O => Deoxyinosine + Phosphate  (cytosol)
   Genes: WP_073139776.1

88. Nucleoside triphosphate pyrophosphorylase (datp), EC 3.6.1.19
   DATP + H2O => DAMP + H+ + Diphosphate  (cytosol)
   Genes: WP_073141745.1

89. 5'-nucleotidase (dAMP), EC 3.1.3.89
   DAMP + H2O => Deoxyadenosine + Phosphate  (cytosol)
   Genes: WP_073139776.1 or WP_073145084.1

90. Deoxyadenosine deaminase, EC 3.5.4.4
   Deoxyadenosine + H+ + H2O => Deoxyinosine + Ammonium  (cytosol)
   Genes: WP_073143513.1

91. Ribonucleoside-diphosphate reductase (GDP), EC 1.17.4.1
   GDP + Reduced thioredoxin => DGDP + H2O + Oxidized thioredoxin  (cytosol)
   Genes: WP_073141454.1 or WP_073143389.1 or WP_073144090.1 or WP_073145830.1

92. Deoxyguanylate kinase (dGMP:ATP), EC 2.7.4.8
   ATP + DGMP <=> ADP + DGDP  (cytosol)
   Genes: WP_073141333.1

93. Nucleoside-diphosphate kinase (ATP:dGDP), EC 2.7.4.6
   ATP + DGDP <=> ADP + DGTP  (cytosol)
   Genes: WP_073141126.1 or WP_073142266.1

94. Nucleoside triphosphate pyrophosphorylase (dgtp), EC 3.6.1.19
   DGTP + H2O => DGMP + H+ + Diphosphate  (cytosol)
   Genes: WP_073141745.1 or WP_073144753.1 or WP_073145802.1

95. 5'-nucleotidase (dGMP), EC 3.1.3.89
   DGMP + H2O => Deoxyguanosine + Phosphate  (cytosol)
   Genes: WP_073139776.1 or WP_073145084.1

96. Nucleoside triphosphate tripolyhydrolase, EC 3.1.5.1
   DGTP + H2O => Deoxyguanosine + Inorganic triphosphate  (cytosol)
   Genes: WP_073146152.1

97. Ribonucleoside-diphosphate reductase (UDP), EC 1.17.4.1
   Reduced thioredoxin + UDP => DUDP + H2O + Oxidized thioredoxin  (cytosol)
   Genes: WP_073141454.1 or WP_073143389.1 or WP_073144090.1 or WP_073145830.1

Genes: WP_073145084.1, WP_073143513.1, WP_073144963.1, WP_073142266.1, WP_073142656.1, WP_073145331.1, WP_073142617.1, WP_073144878.1, WP_073143701.1, WP_073143507.1, WP_073141363.1, WP_073145412.1, WP_073144410.1, WP_073141333.1, WP_073139166.1, WP_073141525.1, WP_073141985.1, WP_073142312.1, WP_073142760.1, WP_073146199.1, WP_083588628.1, WP_083588648.1, WP_073139375.1, WP_073143240.1, WP_073143509.1, WP_073143227.1, WP_073143714.1, WP_073141252.1, WP_073141448.1, WP_073141069.1, WP_073143367.1, WP_073143369.1, WP_073143495.1, WP_073141126.1, WP_073145248.1, WP_073139776.1, WP_073141965.1, WP_073141745.1, WP_073144753.1, WP_073145802.1, WP_073144664.1, WP_083588701.1, WP_073146152.1, WP_073143151.1, WP_073141454.1, WP_073143389.1, WP_073144090.1, WP_073145830.1, WP_073142999.1, WP_073143515.1, WP_073143419.1

Subsystem: Nucleotide Salvage Pathway